Lipopolysaccharide biosynthesis in Allofrancisella frigidaquae

Class: Bacterial outer membrane biogenesis. Proteins placed by automatic annotation (unreviewed entries).

Member: 3-deoxy-8-phosphooctulonate synthase (EC 2.5.1.55). Genes: kdsA (E3E15_05075, A0A6M3HU35)
  D-arabinose 5-phosphate + phosphoenolpyruvate + H2O = 3-deoxy-alpha-D-manno-2-octulosonate-8-phosphate + phosphate [RHEA:14053]
